A KEGG organism pathway
Organism: Verrucomicrobia bacterium S94 (Prokaryotes > Bacteria > Verrucomicrobiota > unclassified Verrucomicrobia)
The steps and any description are KEGG's general ones. This genome's genes are matched to them by orthology.

[Genes]
EGM51_15785: TolC family protein [K12340]
EGM51_12965: TolC family protein [K12340]
gspD (EGM51_01920): type II secretion system protein GspD [K02453]
EGM51_14665: hypothetical protein [K02453]
EGM51_14655: hypothetical protein [K02455]
EGM51_04450: prepilin-type N-terminal cleavage/methylation domain-containing protein [K02456]
EGM51_12465: prepilin-type N-terminal cleavage/methylation domain-containing protein [K02456]
EGM51_12470: prepilin-type N-terminal cleavage/methylation domain-containing protein [K02456]
gspG (EGM51_14650): type II secretion system protein GspG [K02456]
EGM51_14640: prepilin-type N-terminal cleavage/methylation domain-containing protein [K02458]
EGM51_01875: hypothetical protein [K02460]
EGM51_14630: hypothetical protein [K02460]
EGM51_14660: type II secretion system protein GspE [K02454; EC 7.4.2.8]
secD (EGM51_02205): protein translocase subunit SecD [K12257]
secE (EGM51_10510): preprotein translocase subunit SecE [K03073]
secG (EGM51_07560): preprotein translocase subunit SecG [K03075]
secY (EGM51_10340): preprotein translocase subunit SecY [K03076]
yajC (EGM51_02200): preprotein translocase subunit YajC [K03210]
yidC (EGM51_01545): membrane protein insertase YidC [K03217]
EGM51_16240: hypothetical protein [K03070; EC 7.4.2.8]
ftsY (EGM51_01990): signal recognition particle-docking protein FtsY [K03110]
EGM51_02620: signal recognition particle protein [K03106; EC 3.6.5.4]
tatA (EGM51_02500): twin-arginine translocase TatA/TatE family subunit [K03116]
tatA (EGM51_02445): twin-arginine translocase TatA/TatE family subunit [K03116]
tatC (EGM51_02440): twin-arginine translocase subunit TatC [K03118]

This pathway is Bacterial secretion system - Verrucomicrobia bacterium S94.
KEGG pathway vbs03070
Class: Environmental Information Processing > Membrane transport
